A KEGG organism pathway
Organism: Streptomyces okerensis (Prokaryotes > Bacteria > Actinomycetota > Streptomyces)
Derived from the reference map by orthology, which does not show that the pathway is active here.
Only part of this genome's gene assignments is listed here.

Reactions:
  Perillyl aldehyde => Perillic acid. Perillyl aldehyde + H2O + NAD+ <=> Perillic acid + NADH + H+ (R06366, EC 1.2.1.3). Catalysed by aldehyde dehydrogenase (NAD+): ACE1N8_07030, ACE1N8_19260.

This pathway is Limonene and pinene degradation - Streptomyces okerensis.
KEGG pathway soke00903
Class: Metabolism > Metabolism of terpenoids and polyketides
